Tnfaip2
Organism: Rattus norvegicus (translated from human by orthology)
Evidence: text mining, prediction, high-throughput screens or automatic expansion of pathway diagrams; not curated as such by hand
Identifier: D3ZYQ3

Text-mined or predicted regulation:
Transcription factors without a cited paper, each regulates transcription of Tnfaip2: A0A0G2JSI8 [RegNetwork, TRED, DoRothEA confidence D]; A0A8I5ZMQ8, Egr1, Esr1, Foxa1, Gata2, Gata3, Hnf4a, Mitf, Runx1, Tfap2c, Zfp263 [PAZAR, DoRothEA confidence D]; A6JL80 [PAZAR, ReMap, DoRothEA confidence B]; Mbd3 [ReMap, DoRothEA confidence D]; Spi1 [ARACNe-GTEx, PAZAR, DoRothEA confidence D]